Pathway: Phenylalanine, tyrosine and tryptophan biosynthesis - Sphingobacterium thalpophilum
KEGG pathway stha00400
Organism: Sphingobacterium thalpophilum (Prokaryotes > Bacteria > Bacteroidota > Sphingobacterium)
Genes are placed on KEGG's reference pathway by orthology. The organism may not use every step.
Class: Metabolism > Amino acid metabolism

Tryptophan biosynthesis, chorismate => tryptophan (module M00023, complete in this genome):
(1) Chorismate => Anthranilate. Chorismate + Ammonia <=> Anthranilate + Pyruvate + H2O (R00985, EC 4.1.3.27). Catalysed by anthranilate synthase component I: trpE (NCTC11429_01108); anthranilate synthase component II: pabA (NCTC11429_01110). Alternatively: Chorismate + L-Glutamine <=> Anthranilate + Pyruvate + L-Glutamate (R00986, EC 4.1.3.27). Catalysed by anthranilate synthase component I: trpE; anthranilate synthase component II: pabA.
(2) Anthranilate <=> N-(5-Phospho-D-ribosyl)anthranilate. N-(5-Phospho-D-ribosyl)anthranilate + Diphosphate <=> Anthranilate + 5-Phospho-alpha-D-ribose 1-diphosphate (R01073, EC 2.4.2.18). Catalysed by anthranilate phosphoribosyltransferase: trpD2 (NCTC11429_00755).
(3) N-(5-Phospho-D-ribosyl)anthranilate <=> 1-(2-Carboxyphenylamino)-1-deoxy-D-ribulose 5-phosphate (R03509, EC 5.3.1.24). Catalysed by phosphoribosylanthranilate isomerase: trpF (NCTC11429_00756).
(4) 1-(2-Carboxyphenylamino)-1-deoxy-D-ribulose 5-phosphate <=> Indoleglycerol phosphate. 1-(2-Carboxyphenylamino)-1-deoxy-D-ribulose 5-phosphate <=> Indoleglycerol phosphate + CO2 + H2O (R03508, EC 4.1.1.48). Catalysed by indole-3-glycerol phosphate synthase: trpC (NCTC11429_01111).
(5) Indoleglycerol phosphate <=> L-Tryptophan. L-Serine + Indoleglycerol phosphate <=> L-Tryptophan + D-Glyceraldehyde 3-phosphate + H2O (R02722, EC 4.2.1.20). Catalysed by tryptophan synthase alpha chain: trpA (NCTC11429_00758); tryptophan synthase beta chain: trpB (NCTC11429_00757).

Shikimate pathway, phosphoenolpyruvate + erythrose-4P => chorismate (module M00022, partly present):
(1) Phosphoenolpyruvate + D-Erythrose 4-phosphate => 2-Dehydro-3-deoxy-D-arabino-heptonate 7-phosphate. Reaction R01826. No gene is listed for this step.
(2) 2-Dehydro-3-deoxy-D-arabino-heptonate 7-phosphate => 3-Dehydroquinate. 2-Dehydro-3-deoxy-D-arabino-heptonate 7-phosphate <=> 3-Dehydroquinate + Orthophosphate (R03083, EC 4.2.3.4). Catalysed by 3-dehydroquinate synthase: aroB (NCTC11429_04701).
(3) 3-Dehydroquinate <=> 3-Dehydroshikimate. 3-Dehydroquinate <=> 3-Dehydroshikimate + H2O (R03084, EC 4.2.1.10). Catalysed by 3-dehydroquinate dehydratase II: aroQ (NCTC11429_04981).
(4) 3-Dehydroshikimate <=> Shikimate. Reaction R02413. No gene is listed for this step.
(5) Shikimate => Shikimate 3-phosphate. ATP + Shikimate <=> ADP + Shikimate 3-phosphate (R02412, EC 2.7.1.71). Catalysed by shikimate kinase: aroK (NCTC11429_02608).
(6) Shikimate 3-phosphate <=> 5-O-(1-Carboxyvinyl)-3-phosphoshikimate. Phosphoenolpyruvate + Shikimate 3-phosphate <=> Orthophosphate + 5-O-(1-Carboxyvinyl)-3-phosphoshikimate (R03460, EC 2.5.1.19). Catalysed by 3-phosphoshikimate 1-carboxyvinyltransferase: aroA (NCTC11429_00555).
(7) 5-O-(1-Carboxyvinyl)-3-phosphoshikimate => Chorismate. 5-O-(1-Carboxyvinyl)-3-phosphoshikimate <=> Chorismate + Orthophosphate (R01714, EC 4.2.3.5). Catalysed by chorismate synthase: aroC (NCTC11429_00556).

Phenylalanine biosynthesis, chorismate => phenylpyruvate => phenylalanine (module M00024, partly present):
(1) Chorismate <=> Prephenate (R01715, EC 5.4.99.5). Catalysed by chorismate mutase: aroF (NCTC11429_00554).
(2) Prephenate => Phenylpyruvate. Prephenate <=> Phenylpyruvate + H2O + CO2 (R01373, EC 4.2.1.51). Catalysed by prephenate dehydratase: pheA (NCTC11429_00553).
(3) Phenylpyruvate <=> L-Phenylalanine. L-Phenylalanine + 2-Oxoglutarate <=> Phenylpyruvate + L-Glutamate (R00694, EC 2.6.1.1, 2.6.1.9). Catalysed by aspartate aminotransferase: NCTC11429_02588, aspC (NCTC11429_04720); histidinol-phosphate aminotransferase: hisC (NCTC11429_00887).

Tyrosine biosynthesis, chorismate => HPP => tyrosine (module M00025, partly present):
(1) Chorismate <=> Prephenate. Reaction R01715 (aroF), as in step 1 of module M00024.
(2) Prephenate <=> 3-(4-Hydroxyphenyl)pyruvate. Prephenate + NAD+ <=> 3-(4-Hydroxyphenyl)pyruvate + CO2 + NADH + H+ (R01728, EC 1.3.1.12). Catalysed by prephenate dehydrogenase: tyrC (NCTC11429_05117).
(3) 3-(4-Hydroxyphenyl)pyruvate <=> L-Tyrosine. L-Tyrosine + 2-Oxoglutarate <=> 3-(4-Hydroxyphenyl)pyruvate + L-Glutamate (R00734, EC 2.6.1.1, 2.6.1.9). Catalysed by aspartate aminotransferase: NCTC11429_02588, aspC; histidinol-phosphate aminotransferase: hisC.

Further reactions:
  L-Arogenate => L-Phenylalanine. L-Arogenate <=> L-Phenylalanine + H2O + CO2 (R00691, EC 4.2.1.51). Catalysed by prephenate dehydratase: pheA.
  Indoleglycerol phosphate <=> Indole. Indoleglycerol phosphate <=> Indole + D-Glyceraldehyde 3-phosphate (R02340, EC 4.2.1.20). Catalysed by tryptophan synthase alpha chain: trpA; tryptophan synthase beta chain: trpB.
  Indole => L-Tryptophan. L-Serine + Indole <=> L-Tryptophan + H2O (R00674, EC 4.2.1.20). Catalysed by tryptophan synthase alpha chain: trpA; tryptophan synthase beta chain: trpB.
  L-Phenylalanine => L-Tyrosine. Tetrahydrobiopterin + L-Phenylalanine + Oxygen <=> Dihydrobiopterin + L-Tyrosine + H2O (R01795, EC 1.14.16.1). Catalysed by phenylalanine-4-hydroxylase: phhA (NCTC11429_03221).

Modules complete in this genome:
  Tryptophan biosynthesis, chorismate => tryptophan (M00023)
